Organism: Flavobacterium hiemivividum. Proteins placed by automatic annotation (unreviewed entries).

Sub-pathway: 2-hydroxy-3-oxobutyl phosphate from D-ribulose 5-phosphate
Step 1 of 1: 3,4-dihydroxy-2-butanone-4-phosphate synthase (EC 4.1.99.12). Genes: ribB (E0F98_04520, A0A4R5D5J9)
  D-ribulose 5-phosphate = (2S)-2-hydroxy-3-oxobutyl phosphate + formate + H(+) [RHEA:18457]

Sub-pathway: 5-amino-6-(D-ribitylamino)uracil from GTP
Step 2 of 4: diaminohydroxyphosphoribosylaminopyrimidine deaminase (EC 3.5.4.26); 5-amino-6-(5-phosphoribosylamino)uracil reductase (EC 1.1.1.193). Genes: ribD (E0F98_00395, A0A4R5D0S2)
  2,5-diamino-6-hydroxy-4-(5-phosphoribosylamino)-pyrimidine + H2O + H(+) = 5-amino-6-(5-phospho-D-ribosylamino)uracil + NH4(+) [RHEA:21868]
  5-amino-6-(5-phospho-D-ribitylamino)uracil + NADP(+) = 5-amino-6-(5-phospho-D-ribosylamino)uracil + NADPH + H(+) [RHEA:17845]

Sub-pathway: riboflavin from 2-hydroxy-3-oxobutyl phosphate and 5-amino-6-(D-ribitylamino)uracil
Step 1 of 2: 6,7-dimethyl-8-ribityllumazine synthase (EC 2.5.1.78). Genes: ribH (E0F98_08455, A0A4R5CXY6)
  (2S)-2-hydroxy-3-oxobutyl phosphate + 5-amino-6-(D-ribitylamino)uracil = 6,7-dimethyl-8-(1-D-ribityl)lumazine + phosphate + 2 H2O + H(+) [RHEA:26152]

Pathway: riboflavin biosynthesis (cofactor biosynthesis) in Flavobacterium hiemivividum.
